One subsystem of Gut microbiome atlas model msp_0931, a genome-scale metabolic model of unclassified Clostridiales 5 (metagenomic species pangenome msp_0931): 17 reactions.
The model file names no subsystems; reactions are grouped by the subsystem or pathway that their identifiers have in BiGG, VMH, KEGG or MetaCyc, so a group may be only a fragment of its pathway.

- ATP + Acetyl-CoA + H2CO3 ⇌ ADP + Phosphate + H+ + Malonyl-CoA in the cytosol. Acetyl-CoA:carbon-dioxide ligase (ADP-forming) (EC 6.4.1.2), no gene assigned.
- NADPH + H+ + 3-oxohexadecanoyl-acp → NADP + R-3-hydroxypalmitoyl-acyl-carrierprotein- in the cytosol. (3R)-3-Hydroxypalmitoyl-[acyl-carrier-protein]:NADP+ oxidoreductase (EC 1.1.1.100, 2.3.1.85, 2.3.1.86), no gene assigned.
- NADPH + H+ + 3-Oxohexanoyl-[acp] → NADP + D-3-Hydroxyhexanoyl-[acp] in the cytosol. (3R)-3-Hydroxyhexanoyl-[acyl-carrier-protein]:NADP+ oxidoreductase (EC 1.1.1.100, 2.3.1.85, 2.3.1.86), no gene assigned.
- NADPH + H+ + 3-oxodecanoyl-acp → NADP + (R)-3-Hydroxydecanoyl-[acyl-carrier protein] in the cytosol. (3R)-3-Hydroxydecanoyl-[acyl-carrier-protein]:NADP+ oxidoreductase (EC 1.1.1.100, 2.3.1.85, 2.3.1.86), no gene assigned.
- NADP + (R)-3-Hydroxybutanoyl-[acyl-carrier protein] ⇌ NADPH + H+ + Acetoacetyl-ACP in the cytosol. (3R)-3-Hydroxybutanoyl-[acyl-carrier protein]:NADP+ oxidoreductase (EC 1.1.1.100, 2.3.1.85, 2.3.1.86), no gene assigned.
- NADPH + H+ + 3-oxododecanoyl-acp → NADP + D-3-Hydroxydodecanoyl-[acp] in the cytosol. (3R)-3-Hydroxydodecanoyl-[acyl-carrier-protein]:NADP+ oxidoreductase (EC 1.1.1.100, 2.3.1.85, 2.3.1.86), no gene assigned.
- NADPH + H+ + 3-oxooctanoyl-acp → NADP + (R)-3-Hydroxyoctanoyl-[acyl-carrier protein] in the cytosol. (3R)-3-Hydroxyoctanoyl-[acyl-carrier-protein]:NADP+ oxidoreductase (EC 1.1.1.100, 2.3.1.85, 2.3.1.86), no gene assigned.
- NADPH + H+ + 3-oxotetradecanoyl-acp → NADP + HMA in the cytosol. (3R)-3-Hydroxytetradecanoyl-[acyl-carrier-protein]:NADP+ (EC 1.1.1.100, 2.3.1.85, 2.3.1.86), no gene assigned.
- H2O + hexadecanoyl-acp → H+ + Palmitate + ACP in the cytosol. Oleoyl-[acyl-carrier-protein] hydrolase (EC 2.3.1.85, 3.1.2.14), no gene assigned.
- ATP + CoA + H+ + Palmitate → PPi + AMP + Palmitoyl-CoA in the cytosol. Palmitate:CoA ligase (AMP-forming) (EC 6.2.1.3), no gene assigned.
- H2O + Octadecenoyl-ACP → H+ + Oleate + ACP in the cytosol. Oleoyl-[acyl-carrier-protein] hydrolase (EC 3.1.2.14), no gene assigned.
- H2O + Dodecanoyl-ACP → H+ + ddca + ACP in the cytosol. Dodecanoyl-[acyl-carrier-protein] hydrolase (EC 3.1.2.21, 3.1.2.14), no gene assigned.
- NADPH + H+ + 3-Oxostearoyl-[acp] → NADP + 3-Hydroxystearoyl-[acp] in the cytosol. 3oxoacyl-acp reductase (c18:0) (EC 1.1.1.100), no gene assigned.
- H2O + Decanoyl-ACP → H+ + Decanoate + ACP in the cytosol. fatty-acyl-ACP hydrolase (EC 3.1.2.14, 3.1.2.-), no gene assigned.
- H2O + Myristoyl-ACP → H+ + Myristic acid + ACP in the cytosol. fatty-acyl-ACP hydrolase (EC 3.1.2.14), no gene assigned.
- H2O + Octanoyl-ACP → H+ + octanoate + ACP in the cytosol. fatty-acyl-ACP hydrolase (EC 3.1.2.14, 3.1.2.-), no gene assigned.
- H2O + Octadecanoyl-ACP → H+ + ocdca + ACP in the cytosol. fatty-acyl-ACP hydrolase (EC 3.1.2.14), no gene assigned.

Subsystem: Fatty acid biosynthesis